Tyrosine metabolism - Akkermansia biwaensis
KEGG pathway abiw00350
Organism: Akkermansia biwaensis (Prokaryotes > Bacteria > Verrucomicrobiota > Akkermansia)
Projected from a reference pathway through KEGG orthologs, so not all of it need apply to this organism.
Class: Metabolism > Amino acid metabolism

Reactions:
* L-Tyrosine <=> 3-(4-Hydroxyphenyl)pyruvate. L-Tyrosine + 2-Oxoglutarate <=> 3-(4-Hydroxyphenyl)pyruvate + L-Glutamate (R00734, EC 2.6.1.1, 2.6.1.9). Catalysed by aspartate aminotransferase: aspC (Abiwalacus_01510); histidinol-phosphate aminotransferase: hisC2 (Abiwalacus_21340).
* L-Tyrosine <=> Phenol. L-Tyrosine + H2O <=> Phenol + Pyruvate + Ammonia (R00728, EC 4.1.99.2). Catalysed by tyrosine phenol-lyase: Abiwalacus_23920.
